ADP-L-glycero-beta-D-manno-heptose biosynthesis in Oribacterium parvum ACB1

Class: Nucleotide-sugar biosynthesis. Proteins placed by automatic annotation (unreviewed entries).

Sub-pathway: ADP-L-glycero-beta-D-manno-heptose from D-glycero-beta-D-manno-heptose 7-phosphate
Step 1 of 4: D-glycero-beta-D-manno-heptose-7-phosphate kinase (EC 2.7.1.167); D-glycero-beta-D-manno-heptose 1-phosphate adenylyltransferase (EC 2.7.7.70). Genes: hldE (HMPREF9625_01517, G9WQ84)
  D-glycero-beta-D-manno-heptose 7-phosphate + ATP = D-glycero-beta-D-manno-heptose 1,7-bisphosphate + ADP + H(+) [RHEA:27473]
  D-glycero-beta-D-manno-heptose 1-phosphate + ATP + H(+) = ADP-D-glycero-beta-D-manno-heptose + diphosphate [RHEA:27465]
Step 4 of 4: ADP-glyceromanno-heptose 6-epimerase (EC 5.1.3.20). Genes: hldD (HMPREF9625_01516, G9WQ83)
  ADP-D-glycero-beta-D-manno-heptose = ADP-L-glycero-beta-D-manno-heptose [RHEA:17577]
